Organism: Hyunsoonleella flava. Proteins placed by automatic annotation (unreviewed entries).

Sub-pathway: lipid IV(A) from (3R)-3-hydroxytetradecanoyl-[acyl-carrier-protein] and UDP-N-acetyl-alpha-D-glucosamine
Step 2 of 6: UDP-3-O-acyl-N-acetylglucosamine deacetylase (EC 3.5.1.108); 3-hydroxyacyl-[acyl-carrier-protein] dehydratase (EC 4.2.1.59). Genes: fabZ (EYD45_01330, A0A4Q9FJQ9)
  a UDP-3-O-[(3R)-3-hydroxyacyl]-N-acetyl-alpha-D-glucosamine + H2O = a UDP-3-O-[(3R)-3-hydroxyacyl]-alpha-D-glucosamine + acetate [RHEA:67816]
  a (3R)-hydroxyacyl-[ACP] = a (2E)-enoyl-[ACP] + H2O [RHEA:13097]
Step 6 of 6: tetraacyldisaccharide 4'-kinase (EC 2.7.1.130). Genes: lpxK (EYD45_04505, A0A4Q9FIZ4)
  a lipid A disaccharide + ATP = a lipid IVA + ADP + H(+) [RHEA:67840]

Pathway: lipid IV(A) biosynthesis (glycolipid biosynthesis) in Hyunsoonleella flava.
